Organism: Musa acuminata subsp. malaccensis. Proteins placed by automatic annotation (unreviewed entries).

Sub-pathway: XMP from IMP
Step 1 of 1: IMP dehydrogenase (EC 1.1.1.205). Genes: Ma05_g20350 (A0A804J6K4)
  IMP + NAD(+) + H2O = XMP + NADH + H(+) [RHEA:11708]

Pathway: XMP biosynthesis via de novo pathway (purine metabolism) in Musa acuminata subsp. malaccensis.
